Organism: Thermoflexus hugenholtzii JAD2. Proteins placed by automatic annotation (unreviewed entries).

Member: molybdopterin molybdotransferase (EC 2.10.1.1). Genes: SAMN02746019_00028000 (A0A212QQZ3), SAMN02746019_00012640 (A0A212RE34), SAMN02746019_00014850 (A0A212RH52)
  adenylyl-molybdopterin + molybdate = Mo-molybdopterin + AMP + H(+) [RHEA:35047]
Member: GTP 3',8-cyclase (EC 4.1.99.22). Genes: moaA (SAMN02746019_00012200, A0A212RDM4)
  GTP + AH2 + S-adenosyl-L-methionine = (8S)-3',8-cyclo-7,8-dihydroguanosine 5'-triphosphate + 5'-deoxyadenosine + L-methionine + A + H(+) [RHEA:49576]
Member: cyclic pyranopterin monophosphate synthase (EC 4.6.1.17). Genes: moaC (SAMN02746019_00016770, A0A212RKT0)
  (8S)-3',8-cyclo-7,8-dihydroguanosine 5'-triphosphate = cyclic pyranopterin phosphate + diphosphate [RHEA:49580]
Other members. Genes: SAMN02746019_00020620 (A0A212PVJ6), SAMN02746019_00003330 (A0A212QQ33)

Pathway: molybdopterin biosynthesis (cofactor biosynthesis) in Thermoflexus hugenholtzii JAD2.
